Clusters of the STRING functional association network
Organism: Streptomyces hygroscopicus subsp. hygroscopicus

L-threonine ammonia-lyase activity, and Threonine synthase-like: SHXM_06487, SHXM_05065, SHXM_00716, SHXM_05159, GCA_001553435_05766
Mixed, incl. Serine biosynthesis, and Allosteric substrate binding domain superfamily: glyA, SHXM_05456, SHXM_03365, serC, SHXM_07080, SHXM_07035
[2Fe-2S] cluster assembly, and tRNA thio-modification: SHXM_06836, SHXM_07051, SHXM_03698, GCA_001553435_05756, SHXM_05873, SHXM_05874
Aromatic amino acid family biosynthetic process, and Chorismate mutase type II: aroQ, aroA, GCA_001553435_01688, GCA_001553435_01713, GCA_001553435_01736, SHXM_07656, SHXM_05520, pat, SHXM_05414, GCA_001553435_02434, aroB, aroK, aroC, SHXM_02429, SHXM_02484, aroQ-2, SHXM_06064, SHXM_04981, gdmO, GCA_001553435_05119, trpD, SHXM_03665, SHXM_03663, GCA_001553435_05813, SHXM_02849, der, cmk, SHXM_03323, SHXM_03324, SHXM_03325, SHXM_03326, SHXM_03327, smc, trpE, trpC, trpB, trpA, SHXM_03557, SHXM_08552, GCA_001553435_07873
Aromatic amino acid family biosynthetic process, and Chorismate mutase type II: aroQ, aroA, GCA_001553435_01688, GCA_001553435_01713, GCA_001553435_01736, SHXM_07656, SHXM_05520, pat, SHXM_05414, GCA_001553435_02434, aroB, aroK, aroC, SHXM_02429, SHXM_02484, aroQ-2, SHXM_06064, SHXM_04981, gdmO, GCA_001553435_05119, trpD, SHXM_03665, SHXM_03663, GCA_001553435_05813, SHXM_02849, trpE, trpC, trpB, trpA, SHXM_03557, SHXM_08552, GCA_001553435_07873
Aromatic amino acid family biosynthetic process, and Anthranilate synthase/para-aminobenzoate synthase like domain: aroQ, aroA, GCA_001553435_01688, GCA_001553435_01713, SHXM_05520, GCA_001553435_02434, aroB, aroK, aroC, SHXM_02429, SHXM_02484, aroQ-2, gdmO, trpD, SHXM_03665, GCA_001553435_05813, trpE, trpC, trpB, trpA, SHXM_03557, GCA_001553435_07873
Chorismate biosynthetic process: aroQ, aroA, GCA_001553435_01688, GCA_001553435_02434, aroB, aroK, aroC, SHXM_02429, aroQ-2, gdmO, GCA_001553435_07873
Chorismate biosynthetic process: aroA, aroB, aroK, aroC, SHXM_02429
Tryptophan biosynthesis: trpD, SHXM_03665, trpE, trpC, trpB, trpA
Novobiocin biosynthesis, and Aromatic amino acid family biosynthetic process, prephenate pathway: SHXM_07656, pat, SHXM_05414, SHXM_06064, GCA_001553435_05119, SHXM_02849
Mixed, incl. Tyrosine biosynthetic process, and Pseudouridine synthase, RsuA/RluA-like: der, cmk, SHXM_03323, SHXM_03324, SHXM_03325
Mixed, incl. Histidine biosynthetic process, and Inositol phosphate phosphatase activity: SHXM_06726, SHXM_06727, SHXM_06728, GCA_001553435_01666, GCA_001553435_01722, SHXM_02903, SHXM_05483, hisG, hisE, GCA_001553435_03234, SHXM_07358, SHXM_05274, GCA_001553435_06688, SHXM_01107, SHXM_08807, SHXM_03601, SHXM_03600, SHXM_03599, hisD, hisC, hisB, SHXM_03595, hisH, priA-2, SHXM_03592, hisF, hisI
Histidine biosynthetic process, and Lon protease, N-terminal domain: GCA_001553435_01666, hisG, hisE, GCA_001553435_03234, SHXM_05274, SHXM_08807, SHXM_03601, SHXM_03600, SHXM_03599, hisD, hisC, hisB, SHXM_03595, hisH, priA-2, SHXM_03592, hisF, hisI
Mixed, incl. Fatty acid biosynthesis, and Atrazine degradation: fabH, SHXM_03373, GCA_001553435_03967, GCA_001553435_03968, SHXM_05016, SHXM_03977, fabH-2, SHXM_03974, GCA_001553435_06420, GCA_001553435_06652, SHXM_09144, GCA_001553435_07422, SHXM_01288, GCA_001553435_08309
Histidine biosynthesis: GCA_001553435_01666, hisG, hisE, GCA_001553435_03234, hisD, hisC, hisB, hisH, priA-2, hisF, hisI
Histidine biosynthesis: hisD, hisC, hisB, hisH, priA-2, hisF
Mixed, incl. Lon protease, N-terminal domain, and Aminoacyl-tRNA editing domain: SHXM_03601, SHXM_03600, SHXM_03599, SHXM_03595, SHXM_03592
Atrazine degradation, and DIM/DIP cell wall layer assembly: SHXM_05016, SHXM_03974, GCA_001553435_06420, GCA_001553435_06652, GCA_001553435_08309
Inositol phosphate phosphatase activity, and Inositol biosynthetic process: GCA_001553435_01722, SHXM_02903, SHXM_05483, SHXM_07358, GCA_001553435_06688, SHXM_01107
Ribonucleoside monophosphate biosynthetic process, and Nucleoside metabolic process: GCA_001553435_00058, SHXM_01497, SHXM_01684, guaB, SHXM_06334, GCA_001553435_01824, pyrE, SHXM_09593, SHXM_02385, SHXM_02395, pyrF, pyrD, carB, carA, SHXM_02417, pyrC, pyrB, pyrR, apt, SHXM_03468, SHXM_03551, SHXM_06063, guaA, tilS, SHXM_05181, SHXM_04034, SHXM_05139, SHXM_03699, purE, purK, GCA_001553435_05788, GCA_001553435_05802, SHXM_04849, add, SHXM_04861, SHXM_04862, purH, purN, upp, GCA_001553435_06848, GCA_001553435_07017, SHXM_07193, purD, purC, purS, purQ, purL, purF, purM, SHXM_04487, mtnA, GCA_001553435_08175, SHXM_04839, purA
Ribonucleoside monophosphate biosynthetic process: SHXM_01684, guaB, GCA_001553435_01824, pyrE, SHXM_02385, SHXM_02395, pyrF, pyrD, carB, carA, SHXM_02417, pyrC, pyrB, pyrR, guaA, purE, purK, GCA_001553435_05788, purH, purN, GCA_001553435_06848, purD, purC, purS, purQ, purL, purF, purM, SHXM_04487, purA
Purine biosynthesis: SHXM_01684, guaB, SHXM_02395, guaA, purE, purK, GCA_001553435_05788, purH, purN, GCA_001553435_06848, purD, purC, purS, purQ, purL, purF, purM, purA
De novo IMP biosynthetic process: purE, purK, purN, purD, purC, purS, purQ, purL, purF, purM
Phosphoribosylformylglycinamidine synthase activity, and Cyclo-ligase activity: purS, purQ, purL, purF, purM
Mixed, incl. GMP biosynthesis, and MGS-like domain: SHXM_01684, guaB, SHXM_02395, guaA, purH, purA
De novo UMP biosynthetic process, and Permease family: GCA_001553435_01824, pyrE, SHXM_02385, pyrF, pyrD, carB, carA, SHXM_02417, pyrC, pyrB, pyrR, SHXM_04487
De novo UMP biosynthetic process: carB, carA, SHXM_02417, pyrC, pyrB, pyrR
Mixed, incl. Nucleoside metabolic process, and Adenosine deaminase: GCA_001553435_00058, SHXM_01497, SHXM_06334, SHXM_09593, apt, SHXM_03468, SHXM_03551, SHXM_06063, tilS, SHXM_05181, SHXM_04034, SHXM_05139, SHXM_03699, GCA_001553435_05802, SHXM_04849, add, SHXM_04861, SHXM_04862, upp, GCA_001553435_07017, SHXM_07193, mtnA, GCA_001553435_08175, SHXM_04839
Mixed, incl. Nucleoside metabolic process, and 5-Nucleotidase/apyrase: GCA_001553435_00058, SHXM_09593, apt, SHXM_03468, SHXM_03551, SHXM_06063, tilS, SHXM_05181, SHXM_04034, SHXM_05139, SHXM_03699, SHXM_04849, add, SHXM_04861, SHXM_04862, upp, GCA_001553435_08175, SHXM_04839
Mixed, incl. Purine nucleobase salvage, and 5-Nucleotidase/apyrase: GCA_001553435_00058, SHXM_09593, apt, SHXM_03551, SHXM_06063, tilS, SHXM_05181, SHXM_04034, SHXM_05139, SHXM_03699, add, SHXM_04839
Mixed, incl. Purine nucleobase salvage, and 5-Nucleotidase/apyrase: apt, SHXM_06063, SHXM_04034, SHXM_05139, SHXM_03699, add, SHXM_04839
UMP salvage, and Nucleoside catabolic process: SHXM_04849, SHXM_04861, SHXM_04862, upp, GCA_001553435_08175
Mixed, incl. Deoxyribonucleotide biosynthetic process, and Nucleobase-containing compound kinase activity: SHXM_01537, SHXM_01637, GCA_001553435_00646, SHXM_06741, SHXM_06742, adk, GCA_001553435_01684, GCA_001553435_01878, dcd, GCA_001553435_02308, gmk, ndk, SHXM_07318, tdk, dut, GCA_001553435_03635, SHXM_04635, tmk, GCA_001553435_04758, adk-2, thyX, pyrG
Mixed, incl. Ribonucleoside-diphosphate reductase activity, and Adenylate kinase activity: SHXM_06741, SHXM_06742, adk, GCA_001553435_01878, dcd, gmk, ndk, SHXM_07318, SHXM_04635, GCA_001553435_04758, adk-2, pyrG
Ribonucleoside-diphosphate reductase activity: SHXM_06741, SHXM_06742, SHXM_07318, SHXM_04635, adk-2
Fatty acid biosynthesis: fabH, SHXM_03373, SHXM_03977, fabH-2, SHXM_01288
Mixed, incl. Deoxyribonucleoside monophosphate biosynthetic process, and Thymidylate kinase: SHXM_01537, SHXM_01637, GCA_001553435_00646, GCA_001553435_01684, GCA_001553435_02308, tdk, dut, GCA_001553435_03635, tmk, thyX
dTMP metabolic process, and DNA synthesis: GCA_001553435_00646, GCA_001553435_01684, tdk, tmk, thyX
Mixed, incl. Folic acid-containing compound biosynthetic process, and Riboflavin metabolic process: SHXM_06657, GCA_001553435_01581, GCA_001553435_01582, GCA_001553435_01583, GCA_001553435_01584, GCA_001553435_01586, ribH, ribBA, SHXM_02375, SHXM_02376, SHXM_04574, SHXM_05198, folE, SHXM_05178, SHXM_05177, SHXM_05176, SHXM_05175, SHXM_05174, SHXM_05173, SHXM_05172, GCA_001553435_04665, SHXM_04813, GCA_001553435_06364, ribA
Mixed, incl. Folic acid-containing compound biosynthetic process, and Riboflavin biosynthesis: SHXM_06657, GCA_001553435_01581, GCA_001553435_01582, GCA_001553435_01583, GCA_001553435_01584, GCA_001553435_01586, ribH, ribBA, SHXM_02375, SHXM_02376, SHXM_04574, SHXM_05198, folE, SHXM_05177, SHXM_05176, SHXM_05174, SHXM_04813, GCA_001553435_06364, ribA
